A KEGG organism pathway
Organism: Achromobacter deleyi (Prokaryotes > Bacteria > Betaproteobacteria > Achromobacter)
The steps and any description are KEGG's general ones. This genome's genes are matched to them by orthology.

Genes
- fliE (HLG70_25375): flagellar hook-basal body complex protein FliE [K02408]
- fliE (HLG70_10105): flagellar hook-basal body complex protein FliE [K02408]
- fliF (HLG70_25380): flagellar M-ring protein FliF [K02409]
- fliF (HLG70_10110): flagellar M-ring protein FliF [K02409]
- fliG (HLG70_10115): flagellar motor switch protein FliG [K02410]
- HLG70_25390: hypothetical protein [K02411]
- fliH (HLG70_10120): flagellar assembly protein FliH [K02411]
- HLG70_25395: FliI/YscN family ATPase [K02412; EC 7.4.2.8]
- fliI (HLG70_10125): flagellar protein export ATPase FliI [K02412; EC 7.4.2.8]
- fliJ (HLG70_10130): flagella biosynthesis chaperone FliJ [K02413]
- HLG70_10135: flagellar hook-length control protein FliK [K02414]
- fliL (HLG70_10140): flagellar basal body-associated protein FliL [K02415]
- fliM (HLG70_10145): flagellar motor switch protein FliM [K02416]
- HLG70_25425: FliM/FliN family flagellar motor switch protein [K02417]
- fliN (HLG70_10150): flagellar motor switch protein FliN [K02417]
- fliO (HLG70_10155): flagellar biosynthetic protein FliO [K02418]
- fliP (HLG70_25435): flagellar type III secretion system pore protein FliP [K02419]
- fliP (HLG70_10160): flagellar type III secretion system pore protein FliP [K02419]
- fliQ (HLG70_25320): flagellar biosynthesis protein FliQ [K02420]
- fliQ (HLG70_10165): flagellar biosynthesis protein FliQ [K02420]
- HLG70_25325: flagellar biosynthetic protein FliR [K02421]
- fliR (HLG70_10170): flagellar biosynthetic protein FliR [K02421]
- HLG70_25335: FHIPEP family type III secretion protein [K02400]
- flhA (HLG70_10275): flagellar biosynthesis protein FlhA [K02400]
- HLG70_25330: EscU/YscU/HrcU family type III secretion system export apparatus switch protein [K02401]
- flhB (HLG70_10280): flagellar type III secretion system protein FlhB [K02401]
- flgA (HLG70_25350): flagellar basal body P-ring formation protein FlgA [K02386]
- flgA (HLG70_10255): flagellar basal body P-ring formation protein FlgA [K02386]
- flgB (HLG70_25365): flagellar basal body rod protein FlgB [K02387]
- flgB (HLG70_10250): flagellar basal body rod protein FlgB [K02387]
- flgC (HLG70_25370): flagellar basal body rod protein FlgC [K02388]
- flgC (HLG70_10245): flagellar basal body rod protein FlgC [K02388]
- HLG70_25410: flagellar hook capping protein [K02389]
- flgD (HLG70_10240): flagellar hook assembly protein FlgD [K02389]
- HLG70_25415: flagellar hook-basal body complex protein [K02390]
- HLG70_10235: flagellar hook-basal body complex protein [K02390]
- HLG70_25340: flagellar hook-basal body protein [K02391]
- HLG70_10230: flagellar basal body rod protein FlgF [K02391]
- flgG (HLG70_25345): flagellar basal-body rod protein FlgG [K02392]
- flgG (HLG70_10225): flagellar basal-body rod protein FlgG [K02392]
- HLG70_25355: flagellar basal body L-ring protein FlgH [K02393]
- HLG70_10220: flagellar basal body L-ring protein FlgH [K02393]
- HLG70_25360: flagellar basal body P-ring protein FlgI [K02394]
- HLG70_10215: flagellar basal body P-ring protein FlgI [K02394]
- flgJ (HLG70_10210): flagellar assembly peptidoglycan hydrolase FlgJ [K02395]
- flgK (HLG70_10205): flagellar hook-associated protein FlgK [K02396]
- flgL (HLG70_10200): flagellar hook-associated protein FlgL [K02397]
- HLG70_10355: flagellin FliC [K02406]
- fliD (HLG70_10075): flagellar filament capping protein FliD [K02407]
- fliS (HLG70_10080): flagellar export chaperone FliS [K02422]
- HLG70_10085: flagellar protein FliT [K02423]
- HLG70_05140: MotA/TolQ/ExbB proton channel family protein [K02556]
- motA (HLG70_10335): flagellar motor stator protein MotA [K02556]
- HLG70_05135: OmpA family protein [K02557]
- motB (HLG70_10330): flagellar motor protein MotB [K02557]
- flgM (HLG70_10260): flagellar biosynthesis anti-sigma factor FlgM [K02398]
- HLG70_10265: flagellar protein FlgN [K02399]
- HLG70_27605: amino acid ABC transporter substrate-binding protein [K02424]
- rpoD (HLG70_12495): RNA polymerase sigma factor RpoD [K03086]
- flhD (HLG70_10345): flagellar transcriptional regulator FlhD [K02403]
- flhC (HLG70_10340): flagellar transcriptional regulator FlhC [K02402]
- rpoN (HLG70_21110): RNA polymerase factor sigma-54 [K03092]
- HLG70_06645: RNA polymerase factor sigma-54 [K03092]
- HLG70_25440: sigma-70 family RNA polymerase sigma factor [K02405]
- HLG70_10350: RNA polymerase sigma factor FliA [K02405]

Name of this pathway: Flagellar assembly - Achromobacter deleyi
KEGG pathway ady02040
Class: Cellular Processes > Cell motility
